AGORA2 Photorhabdus luminescens BA1: Butanoate metabolism
Organism: Photorhabdus luminescens BA1
4 reactions and 6 genes.
Reactions are grouped by the subsystem they have in other AGORA2 strains.

reaction | equation | compartment | EC | gene rule | PMID
3HBCOAE: (S)-3-Hydroxybutanoyl-coa[c] 3-epimerase | (S)-3-hydroxybutanoyl-CoA(4-) ⇌ (R)-3-hydroxybutanoyl-CoA(4-) | cytoplasm | 5.1.2.3 | BA1DRAFT_RS07785 or BA1DRAFT_RS09535 | -
ACACCTr: Acetyl-CoA:acetoacetyl-CoA transferase, reversible | Acetoacetyl-CoA + Acetate ⇌ Acetoacetate + Acetyl-CoA | cytoplasm | 2.8.3.8 | BA1DRAFT_RS00495 and BA1DRAFT_RS00490 | -
BUTCTr: Acetyl-CoA:butyrate-CoA transferase, reversible | Acetate + Butanoyl-CoA ⇌ Acetyl-CoA + Butyrate | cytoplasm | 2.8.3.8 | BA1DRAFT_RS00495 and BA1DRAFT_RS00490 | -
ACOAD1: acyl-CoA dehydrogenase (butanoyl-CoA) | crotonoyl-CoA(4-) + H+ + NADH ⇌ Butanoyl-CoA + NAD+ | cytoplasm | 1.3.8.1 | BA1DRAFT_RS05505 or BA1DRAFT_RS09195 | -